2528037.3 (emmamglass/ProbioticsAndWomensHealth): Glycerolipid metabolism
Organism: Eikenella exigua
3 reactions and 4 genes.
The model file names no subsystems; reactions are grouped by the subsystem or pathway that their identifiers have in BiGG, VMH, KEGG or MetaCyc, so a group may be only a fragment of its pathway.
Gene identifiers with a prefix, such as eex:EZJ17_09245, appear to be sequence matches in KEGG and can belong to other species.

reaction | equation | compartment | EC | gene rule | PMID
D-Glyceraldehyde:Nad+ Oxidoreductase | H2O + NAD + D-Glyceraldehyde → Glycerate + NADH + 2 H+ | cytosol | 1.2.1.3 | eex:EZJ17_09245 | -
ATP:1,2-diacylglycerol 3-phosphotransferase | 1,2-Diacyl-sn-glycerol + ATP ⇌ ADP + H+ + 1,2-diacyl-sn-glycerol 3-phosphate | cytosol | 2.7.1.107 | alr:DS731_10235 or eex:EZJ17_06955 | -
Monoacylglycerol Acylhydrolase | Glyceride + H2O ⇌ Carboxylic acid + H+ + Glycerol | cytosol | 3.1.1.23, 3.1.1.79 | lis:LIL_12806 | -

Genes: eex:EZJ17_09245, alr:DS731_10235, eex:EZJ17_06955, lis:LIL_12806